External stimuli response > light > red/far red light > PHY-A translocation regulator (FHY1/FHL)
Triticum aestivum, MapMan bin assignment (PLAZA 5.0)

Identifier: 26.1.1.2
Parent bin: External stimuli response > light > red/far red light

Genes assigned to this bin (3):
- LOC123085437 (uncharacterized LOC123085437)
- LOC123092609 (uncharacterized LOC123092609)
- LOC123097915 (protein FAR-RED ELONGATED HYPOCOTYL 1)
